Organism: Danio rerio

Receptors in cell-cell communication lists:
1. ghra: listed by CellChatDB, ConnectomeDB2025; GH signalling; secreted signaling; KEGG: mmu04060; inferred from the human pair; PMID 10551877, 12105275, 7862673
2. prlra: listed by CellChatDB, ConnectomeDB2025; GH signalling; secreted signaling; inferred from the human pair; PMID 23192981, 7984244, 9556914
3. ghrb: listed by CellChatDB; GH signalling; secreted signaling; KEGG: mmu04060; PMID 10551877
4. il11ra: listed by CellChatDB; GH signalling; secreted signaling; KEGG: mmu04060; PMID 10551877
5. il6r: listed by CellChatDB; GH signalling; secreted signaling; KEGG: mmu04060; PMID 10551877
6. prlrb: listed by CellChatDB; GH signalling; secreted signaling; PMID 23192981

Ligand: gh1